Gut microbiome atlas model msp_1385: Phenylalanine metabolism
Organism: unclassified Blautia (metagenomic species pangenome msp_1385)
3 reactions.
The model file names no subsystems; reactions are grouped by the subsystem or pathway that their identifiers have in BiGG, VMH, KEGG or MetaCyc, so a group may be only a fragment of its pathway.

- NAD + CoA + Acetaldehyde → NADH + Acetyl-CoA + H+ in the cytosol. acetaldehyde:NAD+ oxidoreductase (CoA-acetylating) (EC 1.2.1.10), no gene assigned.
- 2-Oxoglutarate + L-Phenylalanine ⇌ L-Glutamate + Phenylpyruvate in the cytosol. L-Phenylalanine:2-oxoglutarate aminotransferase (EC 2.6.1.1, 2.6.1.1, 2.6.1.9, 2.6.1.5, 2.6.1.57, 2.6.1.58, 2.6.1.9), no gene assigned.
- ATP + CoA + PACT → PPi + AMP + Phenylacetyl-CoA in the cytosol. Phenylacetate:CoA ligase (EC 6.2.1.30), no gene assigned.